A KEGG organism pathway
Organism: Peribacillus butanolivorans (Prokaryotes > Bacteria > Bacilli > Peribacillus)
Projected from a reference pathway through KEGG orthologs, so not all of it need apply to this organism.

## Interactions and regulation (reference wiring, genes placed by orthology)
Key: -> activation, -| inhibition, => induced expression, =| repressed expression, --- binding, -+- dissociation, ..> indirect effect, -/- lost interaction, ... state change.
DTO10_03855 [iscS]/DTO10_04345 [iscS]/DTO10_05270 [iscS] -> DTO10_01980 [TST]
DTO10_03855 [iscS]/DTO10_04345 [iscS]/DTO10_05270 [iscS] -> DTO10_22975 [tusA]
moaD -> DTO10_11060 [MOCS2B]
DTO10_03855 [iscS]/DTO10_04345 [iscS]/DTO10_05270 [iscS] -> DTO10_05265 [thiI]
DTO10_05265 [thiI] --- DTO10_11050 [thiF]/DTO10_24130 [thiF]
DTO10_24120 [thiS] -> DTO10_11050 [thiF]/DTO10_24130 [thiF]

## Genes
DTO10_03855: cysteine desulfurase [K04487; EC 2.8.1.7]
DTO10_04345: aminotransferase class V-fold PLP-dependent enzyme [K04487; EC 2.8.1.7]
DTO10_05270: cysteine desulfurase [K04487; EC 2.8.1.7]
DTO10_01980: sulfurtransferase [K01011; EC 2.8.1.1, 2.8.1.2]
DTO10_22975: sulfurtransferase TusA family protein [K04085; EC 2.8.1.-]
DTO10_03850: tRNA 2-thiouridine(34) synthase MnmA [K00566; EC 2.8.1.13]
DTO10_11060: molybdenum cofactor biosynthesis protein MoaE [K03635; EC 2.8.1.12]
moaA (DTO10_18570): GTP 3',8-cyclase MoaA [K03639; EC 4.1.99.22]
moaD (DTO10_11055): molybdopterin converting factor subunit 1 [K03636]
moaC (DTO10_13330): cyclic pyranopterin monophosphate synthase MoaC [K03637; EC 4.6.1.17]
DTO10_05165: MogA/MoaB family molybdenum cofactor biosynthesis protein [K03638; EC 2.7.7.75]
DTO10_05265: tRNA 4-thiouridine(8) synthase ThiI [K03151; EC 2.8.1.4]
DTO10_24120: thiamine biosynthesis protein ThiS [K03154]
DTO10_11050: thiazole biosynthesis adenylyltransferase ThiF [K03148; EC 2.7.7.73]
DTO10_24130: thiazole biosynthesis adenylyltransferase ThiF [K03148; EC 2.7.7.73]

This pathway is Sulfur relay system - Peribacillus butanolivorans.
KEGG pathway pbut04122
Class: Genetic Information Processing > Folding, sorting and degradation
